Pathway: Non-homologous end-joining - Chitinophaga caeni
KEGG pathway cbae03450
Organism: Chitinophaga caeni (Prokaryotes > Bacteria > Bacteroidota > Chitinophaga)
Derived from the reference map by orthology, which does not show that the pathway is active here.
Class: Genetic Information Processing > Replication and repair

Genes:
* COR50_04335: Ku protein [K10979]
* ligD (COR50_04325): DNA ligase D [K01971; EC 6.5.1.1]
* COR50_04330: 3'-phosphoesterase [K01971; EC 6.5.1.1]
